# Glycosphingolipid biosynthesis - lacto and neolacto series - Macrotis lagotis (bilby)
KEGG pathway mlao00601
Organism: Macrotis lagotis (bilby) (Eukaryotes > Animals > Mammals > other Metatheria)
The steps and any description are KEGG's general ones. This genome's genes are matched to them by orthology.
Only part of this genome's gene assignments is listed here.
Class: Metabolism > Glycan biosynthesis and metabolism

## Glycosphingolipid biosynthesis, lacto-series, LacCer => Lc4Cer (module M00070, complete in this genome)
(1) Lactosylceramide => Lc3Cer. UDP-N-acetyl-D-glucosamine + Lactosylceramide <=> UDP + Lc3Cer (R05971, EC 2.4.1.206). Catalysed by beta-1,3-N-acetylglucosaminyltransferase 5: B3GNT5 (141490774).
(2) Lc3Cer => Lc4Cer. UDP-D-galactose + Lc3Cer <=> UDP + Lc4Cer (R06006, EC 2.4.1.86). Catalysed by beta-1,3-galactosyltransferase 5: 141506679, B3GALT5 (141506776); beta-1,3-galactosyltransferase 1: B3GALT1 (141507797); beta-1,3-galactosyltransferase 2: B3GALT2 (141512911).

## Further reactions
* Lc3Cer => Paragloboside. UDP-D-galactose + Lc3Cer <=> UDP + Paragloboside (R05977, EC 2.4.1.275, 2.4.1.-). Catalysed by beta-1,4-galactosyltransferase 1: B4GALT1 (141498995); beta-1,4-galactosyltransferase 2: B4GALT2 (141512570); beta-1,4-galactosyltransferase 3: B4GALT3 (141488230), 141509746; beta-1,4-galactosyltransferase 4: B4GALT4 (141507156).
* Lc4Cer => 3'-isoLM1. CMP-N-acetylneuraminate + Lc4Cer <=> CMP + 3'-isoLM1 (R06153, EC 2.4.3.6). Catalysed by N-acetyllactosaminide alpha-2,3-sialyltransferase (sialyltransferase 6): ST3GAL3 (141512575); beta-galactoside alpha-2,3-sialyltransferase (sialyltransferase 4C): ST3GAL4 (141508072).
* Lc4Cer => IV2Fuc-Lc4Cer. GDP-L-fucose + Lc4Cer <=> GDP + IV2Fuc-Lc4Cer (R06156, EC 2.4.1.69). Catalysed by galactoside 2-L-fucosyltransferase 1/2: 141499502, 141500711, FUT1 (141509919).
* Lc4Cer => (Gal)3 (Glc)1 (GlcNAc)1 (Cer)1. UDP-D-galactose + Lc4Cer <=> UDP + G00038 (R06169, EC 2.4.1.87). Catalysed by N-acetyllactosaminide 3-alpha-galactosyltransferase: GGTA1 (141505656), 141505658.
* (Gal)3 (Glc)1 (GlcNAc)1 (Cer)1 => Type IB glycolipid. GDP-L-fucose + G00038 <=> GDP + Type IB glycolipid (R06170, EC 2.4.1.69). Catalysed by galactoside 2-L-fucosyltransferase 1/2: 141499502, 141500711, FUT1.
* Paragloboside => nLc5Cer. UDP-N-acetyl-D-glucosamine + Paragloboside <=> UDP + nLc5Cer (R05975, EC 2.4.1.149). Catalysed by N-acetyllactosaminide beta-1,3-N-acetylglucosaminyltransferase: B3GNT2 (141502288).
* nLc5Cer => nLc6Cer. UDP-D-galactose + nLc5Cer <=> UDP + nLc6Cer (R06033, EC 2.4.1.-). Catalysed by beta-1,4-galactosyltransferase 1: B4GALT1; beta-1,4-galactosyltransferase 3: B4GALT3, 141509746; beta-1,4-galactosyltransferase 4: B4GALT4.
* nLc6Cer => nLc7Cer. UDP-N-acetyl-D-glucosamine + nLc6Cer <=> UDP + nLc7Cer (R05974, EC 2.4.1.149). Catalysed by N-acetyllactosaminide beta-1,3-N-acetylglucosaminyltransferase: B3GNT2.
* nLc6Cer => VI2Fuc-nLc6. GDP-L-fucose + nLc6Cer <=> GDP + VI2Fuc-nLc6 (R06035, EC 2.4.1.69). Catalysed by galactoside 2-L-fucosyltransferase 1/2: 141499502, 141500711, FUT1.
* VI2Fuc-nLc6 => (Gal)3 (Glc)1 (GlcNAc)2 (LFuc)2 (Cer)1. GDP-L-fucose + VI2Fuc-nLc6 <=> GDP + G00081 (R06076, EC 2.4.1.152). Catalysed by 4-galactosyl-N-acetylglucosaminide 3-alpha-L-fucosyltransferase: FUT9 (141487701), 141488716.
* (Gal)3 (Glc)1 (GlcNAc)2 (LFuc)2 (Cer)1 => Trifucosyl Lewis y. GDP-L-fucose + G00081 <=> GDP + Trifucosyl Lewis y (R06227, EC 2.4.1.152). Catalysed by 4-galactosyl-N-acetylglucosaminide 3-alpha-L-fucosyltransferase: FUT9, 141488716.
* nLc6Cer => VI3NeuAc-nLc6Cer. CMP-N-acetylneuraminate + nLc6Cer <=> CMP + VI3NeuAc-nLc6Cer (R06037, EC 2.4.3.6). Catalysed by N-acetyllactosaminide alpha-2,3-sialyltransferase (sialyltransferase 10): ST3GAL6 (141507032).
* nLc6Cer => V3Fuc-nLc6Cer. GDP-L-fucose + nLc6Cer <=> GDP + V3Fuc-nLc6Cer (R06038, EC 2.4.1.152). Catalysed by 4-galactosyl-N-acetylglucosaminide 3-alpha-L-fucosyltransferase: FUT9, 141488716.
* V3Fuc-nLc6Cer => V3Fuc,III3Fuc-nLc6Cer. GDP-L-fucose + V3Fuc-nLc6Cer <=> GDP + V3Fuc,III3Fuc-nLc6Cer (R06221, EC 2.4.1.152). Catalysed by 4-galactosyl-N-acetylglucosaminide 3-alpha-L-fucosyltransferase: FUT9, 141488716.
* nLc6Cer => III3Fuc-nLc6Cer. GDP-L-fucose + nLc6Cer <=> GDP + III3Fuc-nLc6Cer (R06230, EC 2.4.1.152). Catalysed by 4-galactosyl-N-acetylglucosaminide 3-alpha-L-fucosyltransferase: FUT9, 141488716.
* Paragloboside => IV3Gala-nLc4-Cer. UDP-D-galactose + Paragloboside <=> UDP + IV3Gala-nLc4-Cer (R05978, EC 2.4.1.87). Catalysed by N-acetyllactosaminide 3-alpha-galactosyltransferase: GGTA1, 141505658.
* IV3Gala-nLc4-Cer => Type II B antigen. GDP-L-fucose + IV3Gala-nLc4-Cer <=> GDP + Type II B antigen (R06027, EC 2.4.1.-). Catalysed by galactoside 2-L-fucosyltransferase 1/2: 141499502, 141500711, FUT1.
* Paragloboside => IV2Fuc-nLc4Cer. GDP-L-fucose + Paragloboside <=> GDP + IV2Fuc-nLc4Cer (R06024, EC 2.4.1.69). Catalysed by galactoside 2-L-fucosyltransferase 1/2: 141499502, 141500711, FUT1.
* IV2Fuc-nLc4Cer => III3,IV2Fuc-nLc4Cer. GDP-L-fucose + IV2Fuc-nLc4Cer <=> GDP + III3,IV2Fuc-nLc4Cer (R06095, EC 2.4.1.152). Catalysed by 4-galactosyl-N-acetylglucosaminide 3-alpha-L-fucosyltransferase: FUT9, 141488716.
* Paragloboside => III3Fuc-nLc4Cer. GDP-L-fucose + Paragloboside <=> GDP + III3Fuc-nLc4Cer (R06025, EC 2.4.1.152). Catalysed by 4-galactosyl-N-acetylglucosaminide 3-alpha-L-fucosyltransferase: FUT9, 141488716.
* Paragloboside => Sialyl-3-paragloboside. CMP-N-acetylneuraminate + Paragloboside <=> CMP + Sialyl-3-paragloboside (R06026, EC 2.4.3.6). Catalysed by N-acetyllactosaminide alpha-2,3-sialyltransferase (sialyltransferase 10): ST3GAL6.
* Sialyl-3-paragloboside => 3',8'-LD1. CMP-N-acetylneuraminate + Sialyl-3-paragloboside <=> CMP + 3',8'-LD1 (R06032, EC 2.4.3.8). Catalysed by alpha-N-acetylneuraminate alpha-2,8-sialyltransferase (sialyltransferase 8A): ST8SIA1 (141493228).
* Sialyl-3-paragloboside => IV3NeuAc,III3Fuc-nLc4Cer. GDP-L-fucose + Sialyl-3-paragloboside <=> GDP + IV3NeuAc,III3Fuc-nLc4Cer (R06075, EC 2.4.1.-). Catalysed by galactoside alpha-1,3-fucosyltransferase 7: FUT7 (141505106).
* Sialyl-3-paragloboside => IV4GalNAcb-SPG ganglioside. Sialyl-3-paragloboside + UDP-N-acetyl-D-galactosamine <=> IV4GalNAcb-SPG ganglioside + UDP (R13169, EC 2.4.1.165). Catalysed by beta-1,4-N-acetylgalactosaminyltransferase 2: 141513908.
* Paragloboside => IV4Gala-nLc4-Cer. UDP-D-galactose + Paragloboside <=> UDP + IV4Gala-nLc4-Cer (R11375, EC 2.4.1.228). Catalysed by lactosylceramide 4-alpha-galactosyltransferase: A4GALT (141515485).
* Gal-TypeIIA glycolipid => Type IIIH glycolipid. GDP-L-fucose + Gal-TypeIIA glycolipid <=> GDP + Type IIIH glycolipid (R06031, EC 2.4.1.69). Catalysed by galactoside 2-L-fucosyltransferase 1/2: 141499502, 141500711, FUT1.
* nLc8Cer => (Gal)4 (Glc)1 (GlcNAc)3 (LFuc)1 (Cer)1. GDP-L-fucose + nLc8Cer <=> GDP + G00084 (R06039, EC 2.4.1.152). Catalysed by 4-galactosyl-N-acetylglucosaminide 3-alpha-L-fucosyltransferase: FUT9, 141488716.
* (Gal)4 (Glc)1 (GlcNAc)3 (LFuc)1 (Cer)1 => (Gal)4 (Glc)1 (GlcNAc)3 (LFuc)2 (Cer)1. GDP-L-fucose + G00084 <=> GDP + G00085 (R06222, EC 2.4.1.152). Catalysed by 4-galactosyl-N-acetylglucosaminide 3-alpha-L-fucosyltransferase: FUT9, 141488716.
* (Gal)4 (Glc)1 (GlcNAc)3 (LFuc)2 (Cer)1 => (Gal)4 (Glc)1 (GlcNAc)3 (LFuc)3 (Cer)1. GDP-L-fucose + G00085 <=> GDP + G00086 (R06224, EC 2.4.1.152). Catalysed by 4-galactosyl-N-acetylglucosaminide 3-alpha-L-fucosyltransferase: FUT9, 141488716.
* (Gal)4 (GalNAc)1 (Glc)1 (GlcNAc)2 (LFuc)1 (Cer)1 => (Gal)4 (GalNAc)1 (Glc)1 (GlcNAc)2 (LFuc)2 (Cer)1. GDP-L-fucose + G00073 <=> GDP + G00074 (R06041, EC 2.4.1.69). Catalysed by galactoside 2-L-fucosyltransferase 1/2: 141499502, 141500711, FUT1.
* GDP-L-fucose + iso-nLc8Cer <=> GDP + Monofucosyllactoisooctaosylceramide (R06085, EC 2.4.1.69). Catalysed by galactoside 2-L-fucosyltransferase 1/2: 141499502, 141500711, FUT1.
* GDP-L-fucose + Monofucosyllactoisooctaosylceramide <=> GDP + G00079 (R06086, EC 2.4.1.69). Catalysed by galactoside 2-L-fucosyltransferase 1/2: 141499502, 141500711, FUT1.
* GDP-L-fucose + iso-nLc8Cer <=> GDP + Monofucosyllactoisooctaosylceramide (R06089, EC 2.4.1.69). Catalysed by galactoside 2-L-fucosyltransferase 1/2: 141499502, 141500711, FUT1.
* GDP-L-fucose + Monofucosyllactoisooctaosylceramide <=> GDP + G00079 (R06090, EC 2.4.1.69). Catalysed by galactoside 2-L-fucosyltransferase 1/2: 141499502, 141500711, FUT1.

## Modules complete in this genome
* Glycosphingolipid biosynthesis, lacto-series, LacCer => Lc4Cer (M00070)
* Glycosphingolipid biosynthesis, neolacto-series, LacCer => nLc4Cer (M00071)
